Reactions with no subsystem in Ogataea polymorpha (part 2 of 8)
Subsystem of MERGEMODELS (hanpo-GEM), a genome-scale metabolic model of Ogataea polymorpha. It holds 1404 reactions and 300 genes.

reaction | equation | compartment | EC | gene rule | PMID
r_1179: iron (II) transport | iron(2+) [cytoplasm] → iron(2+) [mitochondrion] | several | - | - | -
r_4217: Fe(II):oxygen oxidoreductase; Fe2+:oxygen oxidoreductase | 4 H+ + 4 iron(2+) + oxygen ⇌ 2 H2O + 4 iron(3+) | mitochondrion | 1.16.3.1 | Hanpo2_16516 | -
r_0321: D-arabinose 1-dehydrogenase (NADP) | D-arabinose + NADP(+) → D-arabinono-1,4-lactone + H+ + NADPH | cytoplasm | 1.1.1.117 | Hanpo2_15351 or Hanpo2_15489 or Hanpo2_16387 or Hanpo2_81143 or Hanpo2_99946 | -
r_0319: D-arabinono-1,4-lactone oxidase | D-arabinono-1,4-lactone + oxygen ⇌ dehydro-D-arabinono-1,4-lactone + hydrogen peroxide | cytoplasm | 1.1.3.37 | Hanpo2_24602 | -
r_4158: NADPH2:quinone oxidoreductase | H+ + NADPH + 2 quinone ⇌ NADP(+) + 2 1,4-benzosemiquinone | cytoplasm | 1.6.5.5 | Hanpo2_100622 | -
r_4198: Benzil reductase ((S)-benzoin forming) IRC24 (EC 1.1.1.320) (Increased recombination centers protein 24) | NADP(+) + (S)-benzoin ⇌ H+ + NADPH + benzil | cytoplasm | 1.1.1.320 | Hanpo2_82146 | -
r_4330: Pyridoxine:NADP+ 4-oxidoreductase | NADP(+) + pyridoxine ⇌ H+ + NADPH + pyridoxal | cytoplasm | 1.1.1.65 | Hanpo2_16967 or Hanpo2_51028 | -
r_2025: pyridoxal kinase | ATP + pyridoxal → ADP + H+ + pyridoxal 5'-phosphate | cytoplasm | - | Hanpo2_17110 or Hanpo2_49434 | -
r_4211: D-ribose 5-phosphate,D-glyceraldehyde 3-phosphate pyridoxal 5-phosphate-lyase (glutamine-hydrolyzing) | glyceraldehyde 3-phosphate + L-glutamine + aldehydo-D-ribose 5-phosphate ⇌ H+ + 3 H2O + L-glutamate + phosphate + pyridoxal 5'-phosphate | cytoplasm | 4.3.3.6, 3.5.1.2 | Hanpo2_16197 or Hanpo2_16197 | -
r_0026: 2-keto-4-methylthiobutyrate transamination | 4-methylthio-2-oxobutanoate + L-glutamate → 2-oxoglutarate + L-methionine | cytoplasm | - | Hanpo2_15169 or Hanpo2_15169 or Hanpo2_17449 or Hanpo2_98096 or Hanpo2_17449 | -
r_1029: taurine dioxygenase | 2-oxoglutarate + oxygen + taurine → aminoacetaldehyde + CO2 + H+ + succinate + sulphite | cytoplasm | 1.14.11.- | Hanpo2_50349 or Hanpo2_51566 or Hanpo2_6557 or Hanpo2_94540 | -
r_1264: succinate transport | phosphate [mitochondrion] + succinate [cytoplasm] → phosphate [cytoplasm] + succinate [mitochondrion] | several | - | Hanpo2_16239 | -
r_1265: succinate-fumarate transport | fumarate [mitochondrion] + succinate [cytoplasm] → fumarate [cytoplasm] + succinate [mitochondrion] | several | - | Hanpo2_7720 | -
r_1796: formate transport | fumarate [extracellular] ⇌ fumarate [cytoplasm] | several | - | - | -
r_4274: O-Succinyl-L-homoserine succinate-lyase (deaminating; 2-oxobutanoate-forming) | H2O + O-succinyl-L-homoserine ⇌ 2-oxobutanoate + ammonium + H+ + succinate | cytoplasm | 2.5.1.48 | Hanpo2_15783 or Hanpo2_15783 | -
r_1585: 2-oxobutanoate transporter | 2-oxobutanoate [cytoplasm] ⇌ 2-oxobutanoate [mitochondrion] | several | - | - | -
r_4484: O4-succinyl-L-homoserine:hydrogen sulfide S-(3-amino-3-carboxypropyl)transferase; O-succinyl-L-homoserine succinate-lyase (adding hydrogen sulfide) | hydrogen sulfide + O-succinyl-L-homoserine ⇌ L-homocysteine + succinate | cytoplasm | 2.5.1.-, 2.5.1.48 | Hanpo2_15783 or Hanpo2_15783 or Hanpo2_15783 | -
r_2057: succinate transport | succinate [extracellular] ⇌ succinate [cytoplasm] | several | - | - | -
r_1099: 2-oxoadipate and 2-oxoglutarate transport | 2-oxoadipic acid [mitochondrion] + 2-oxoglutarate [cytoplasm] ⇌ 2-oxoadipic acid [cytoplasm] + 2-oxoglutarate [mitochondrion] | several | - | Hanpo2_15517 or Hanpo2_15517 | -
r_1112: AKG transporter, mitochonrial | 2-oxoglutarate [cytoplasm] + citrate [mitochondrion] ⇌ 2-oxoglutarate [mitochondrion] + citrate [cytoplasm] | several | - | Hanpo2_16506 | -
r_2132: oxoglutarate/malate exchange | (S)-malate [cytoplasm] + 2-oxoglutarate [mitochondrion] → (S)-malate [mitochondrion] + 2-oxoglutarate [cytoplasm] | several | - | Hanpo2_15517 or Hanpo2_15517 | -
r_1126: citrate transport | (S)-malate [mitochondrion] + citrate [cytoplasm] ⇌ (S)-malate [cytoplasm] + citrate [mitochondrion] | several | - | Hanpo2_99703 | -
r_1226: malate transport | (S)-malate [cytoplasm] + phosphate [mitochondrion] → (S)-malate [mitochondrion] + phosphate [cytoplasm] | several | - | Hanpo2_16239 | -
r_1652: alpha-ketoglutarate/malate transporter | 2-oxoglutarate [cytoplasm] + (S)-malate [extracellular] ⇌ (S)-malate [cytoplasm] + 2-oxoglutarate [extracellular] | several | - | - | -
r_1901: L-malate transport | (S)-malate [extracellular] ⇌ (S)-malate [cytoplasm] | several | - | - | -
r_1588: 2-oxoglutarate transport | 2-oxoglutarate [extracellular] ⇌ 2-oxoglutarate [cytoplasm] | several | - | - | -
r_4226: L-Alanine:2-oxoglutarate aminotransferase | 2-oxoglutarate + L-alanine ⇌ L-glutamate + pyruvate | cytoplasm | 2.6.1.2 | Hanpo2_13274 | -
r_1118: aspartate-glutamate transporter | L-aspartate [mitochondrion] + L-glutamate [cytoplasm] → L-aspartate [cytoplasm] + L-glutamate [mitochondrion] | several | - | Hanpo2_8492 | -
r_1190: L-aspartate transport | H+ [extracellular] + L-aspartate [extracellular] ⇌ H+ [cytoplasm] + L-aspartate [cytoplasm] | several | - | Hanpo2_17139 or Hanpo2_17140 or Hanpo2_13497 or Hanpo2_15509 or Hanpo2_15786 or Hanpo2_15788 or Hanpo2_16486 or Hanpo2_17305 or Hanpo2_52178 or Hanpo2_13497 or Hanpo2_15509 or Hanpo2_15786 or Hanpo2_15856 or Hanpo2_16486 or Hanpo2_17159 or Hanpo2_17305 or Hanpo2_81921 or Hanpo2_98828 | -
r_1659: aspartate-glutamate transporter | L-aspartate [cytoplasm] + L-glutamate [peroxisome] ⇌ L-aspartate [peroxisome] + L-glutamate [cytoplasm] | several | - | - | -
r_1194: L-glutamate transport | L-glutamate [cytoplasm] → L-glutamate [mitochondrion] | several | - | Hanpo2_8492 | -
r_1196: L-glutamate transport | H+ [extracellular] + L-glutamate [extracellular] ⇌ H+ [cytoplasm] + L-glutamate [cytoplasm] | several | - | Hanpo2_15786 or Hanpo2_15788 or Hanpo2_17139 or Hanpo2_17140 or Hanpo2_13497 or Hanpo2_15509 or Hanpo2_15786 or Hanpo2_15788 or Hanpo2_16486 or Hanpo2_17305 or Hanpo2_52178 or Hanpo2_13497 or Hanpo2_15509 or Hanpo2_15786 or Hanpo2_15856 or Hanpo2_16486 or Hanpo2_17159 or Hanpo2_17305 or Hanpo2_81921 or Hanpo2_98828 | -
r_4212: D-ribulose 5-phosphate,D-glyceraldehyde 3-phosphate pyridoxal 5-phosphate-lyase | D-ribulose 5-phosphate + glyceraldehyde 3-phosphate + L-glutamine ⇌ H+ + 3 H2O + L-glutamate + phosphate + pyridoxal 5'-phosphate | cytoplasm | 4.3.3.6, 3.5.1.2 | Hanpo2_16198 or Hanpo2_16198 | -
r_1890: L-glutamate transport | L-glutamate [cytoplasm] ⇌ L-glutamate [nucleus] | several | - | - | -
r_1254: pyruvate transport | H+ [extracellular] + pyruvate [extracellular] ⇌ H+ [cytoplasm] + pyruvate [cytoplasm] | several | - | Hanpo2_16373 | -
r_4184: 4-hydroxy-4-methyl-2-oxoglutarate pyruvate-lyase (pyruvate-forming) | 4-hydroxy-4-methyl-2-oxoglutarate ⇌ 2 pyruvate | cytoplasm | 4.1.3.17, 4.1.1.3 | Hanpo2_17376 | -
r_4248: D-serine ammonia-lyase | D-Serine ⇌ ammonium + pyruvate | cytoplasm | 4.3.1.18 | Hanpo2_101939 | -
r_4260: Deaminated glutathione amidase (dGSH amidase) (EC 3.5.1.-) (Nitrilase homolog 1) | H2O + N-(4-oxoglutarate)-L-cysteinylglycine ⇌ 2-oxoglutarate + L-cysteinylglycine | cytoplasm | 3.5.1.- | Hanpo2_96493 | -
r_4336: Monoamide of a dicarboxylic acid amidohydrolase | H2O + 2-Oxoglutaramate ⇌ 2-oxoglutarate + ammonium | cytoplasm | 3.5.1.3 | Hanpo2_75262 or Hanpo2_96493 | -
r_1587: 2-oxoglutarate transport | 2-oxoglutarate [cytoplasm] ⇌ 2-oxoglutarate [nucleus] | several | - | - | -
r_1647: AKG transporter, peroxisome | 2-oxoglutarate [cytoplasm] ⇌ 2-oxoglutarate [peroxisome] | several | - | - | -
r_1127: citrate transport | citrate [cytoplasm] + phosphoenolpyruvate [mitochondrion] ⇌ citrate [mitochondrion] + phosphoenolpyruvate [cytoplasm] | several | - | Hanpo2_99703 | -
r_1128: citrate transport | citrate [cytoplasm] + isocitrate [mitochondrion] ⇌ citrate [mitochondrion] + isocitrate [cytoplasm] | several | - | Hanpo2_99703 | -
r_4262: citrate hydroxymutase | citrate ⇌ isocitrate | mitochondrion | 4.2.1.- | Hanpo2_17490 or Hanpo2_86856 | -
r_4455: Phosphoenolpyruvate transport in via proton symport | H+ [extracellular] + phosphoenolpyruvate [extracellular] ⇌ H+ [cytoplasm] + phosphoenolpyruvate [cytoplasm] | several | - | - | -
r_4261: Deaminated glutathione amidase (dGSH amidase) (EC 3.5.1.-) (Nitrilase homolog 1) | H2O + N-(4-oxoglutarate)-L-cysteinylglycine ⇌ 2-oxoglutarate + L-cysteinylglycine | mitochondrion | 3.5.1.- | Hanpo2_96493 | -
r_1686: citrate transport | citrate [extracellular] ⇌ citrate [cytoplasm] | several | - | - | -
r_1214: L-methionine transport | H+ [extracellular] + L-methionine [extracellular] ⇌ H+ [cytoplasm] + L-methionine [cytoplasm] | several | - | Hanpo2_15786 or Hanpo2_15788 or Hanpo2_52178 or Hanpo2_15786 or Hanpo2_15788 or Hanpo2_15786 or Hanpo2_15788 or Hanpo2_52178 or Hanpo2_15786 or Hanpo2_15788 or Hanpo2_52178 or Hanpo2_90798 or Hanpo2_13497 or Hanpo2_15509 or Hanpo2_15786 or Hanpo2_15788 or Hanpo2_16486 or Hanpo2_17305 or Hanpo2_52178 | -
r_4186: L-methionine:thioredoxin-disulfide S-oxidoreductase | H2O + L-methionine + TRX1 disulphide ⇌ TRX1 + L-methionine (S)-S-oxide | cytoplasm | 1.8.4.11 | Hanpo2_98743 | -
r_0550: hydrogen peroxide reductase (thioredoxin) | hydrogen peroxide + TRX1 → 2 H2O + TRX1 disulphide | cytoplasm | 1.11.1.15 | (Hanpo2_16862 and Hanpo2_15714) or (Hanpo2_16862 and Hanpo2_47747) | -
r_4202: L-methionine:oxidized-thioredoxin S-oxidoreductase | H2O + L-methionine + TRX1 disulphide ⇌ TRX1 + L-Methionine S-oxide | cytoplasm | 1.8.4.14 | Hanpo2_22686 | -
r_0970: ribonucleoside-triphosphate reductase (ATP) | ATP + TRX1 → dATP + H2O + TRX1 disulphide | cytoplasm | - | Hanpo2_15714 | -
r_4266: Inosine triphosphate pyrophosphatase (ITPase) (Inosine triphosphatase) (EC 3.6.1.9) (Hydroxylaminopurine sensitivity protein 1) (Non-canonical purine NTP pyrophosphatase) (Non-standard purine NTP pyrophosphatase) (Nucleoside-triphosphate diphosphatase) (Nucleoside-triphosphate pyrophosphatase) (NTPase) | dATP + H2O → dAMP + diphosphate + H+ | cytoplasm | 3.6.1.9 | Hanpo2_82677 | -
r_1729: deoxyadenylate kinase | ATP + dAMP ⇌ ADP + dADP | cytoplasm | - | Hanpo2_99034 | -
r_1720: dADP transport | dADP [cytoplasm] ⇌ dADP [nucleus] | several | - | - | -
r_4050: DNA pseudoreaction | 0.0036 dAMP + 0.0024 dCMP + 0.0024 dGMP + 0.0036 dTMP → DNA | cytoplasm | - | - | -
r_4335: Endopolyphosphatase (EC 3.6.1.10) (Deoxyadenosine triphosphate phosphohydrolase) (dATP phosphohydrolase) (EC 3.6.1.-) (Exopolyphosphatase) (EC 3.6.1.11) (Phosphate metabolism protein 5) | dATP + H2O → dADP + H+ + phosphate | cytoplasm | 3.6.1.10, 3.6.1.-, 3.6.1.11 | Hanpo2_17427 | -
r_1991: oxidized thioredoxin transport | TRX1 disulphide [cytoplasm] ⇌ TRX1 disulphide [peroxisome] | several | - | - | -
r_0971: ribonucleoside-triphosphate reductase (CTP) | CTP + TRX1 → dCTP + H2O + TRX1 disulphide | cytoplasm | - | Hanpo2_15714 | -
r_0972: ribonucleoside-triphosphate reductase (GTP) | GTP + TRX1 → dGTP + H2O + TRX1 disulphide | cytoplasm | - | Hanpo2_15714 | -
r_4267: 2'-Deoxyguanosine 5'-triphosphate diphosphohydrolase | dGTP + H2O → dGMP + diphosphate + H+ | cytoplasm | 3.6.1.9 | Hanpo2_82677 | -
r_0973: ribonucleoside-triphosphate reductase (UTP) | UTP + TRX1 → dUTP + H2O + TRX1 disulphide | cytoplasm | - | Hanpo2_15714 | -
r_2037: reduced thioredoxin transport | TRX1 [cytoplasm] ⇌ TRX1 [peroxisome] | several | - | - | -
r_4478: L-methionine S-oxide transport via diffusion (extracellular) | L-Methionine S-oxide [extracellular] ⇌ L-Methionine S-oxide [cytoplasm] | several | - | - | -
r_4440: L-methionine transport, vacuoluar | L-methionine [cytoplasm] ⇌ L-methionine [vacuole] | several | - | - | -
r_4156: Methionine aminopeptidase 2 (MAP 2) (MetAP 2) (EC 3.4.11.18) (Peptidase M) | H2O + Met-Ala ⇌ L-methionine + L-alanine | vacuole | 3.4.11.18 | Hanpo2_74482 or Hanpo2_17048 | -
r_4482: L-alanine transport in via proton symport | H+ [cytoplasm] + L-alanine [cytoplasm] ⇌ H+ [vacuole] + L-alanine [vacuole] | several | - | - | -
r_1963: NADP(+) transport | NADP(+) [cytoplasm] ⇌ NADP(+) [endoplasmic reticulum] | several | - | - | -
r_3530: NADP(+) transport, cytoplasm-ER membrane | NADP(+) [cytoplasm] ⇌ NADP(+) [endoplasmic reticulum membrane] | several | - | - | -
r_3584: NADP(+) transport, cytoplasm-lipid particle | NADP(+) [cytoplasm] ⇌ NADP(+) [lipid particle] | several | - | - | -
r_1183: L-alanine transport | H+ [extracellular] + L-alanine [extracellular] ⇌ H+ [cytoplasm] + L-alanine [cytoplasm] | several | - | Hanpo2_15786 or Hanpo2_15788 or Hanpo2_52178 or Hanpo2_15786 or Hanpo2_15788 or Hanpo2_15786 or Hanpo2_15788 or Hanpo2_52178 or Hanpo2_13497 or Hanpo2_15509 or Hanpo2_15786 or Hanpo2_15788 or Hanpo2_16486 or Hanpo2_17305 or Hanpo2_52178 or Hanpo2_15509 or Hanpo2_15786 or Hanpo2_15788 or Hanpo2_17305 or Hanpo2_52178 or Hanpo2_81921 or Hanpo2_15509 or Hanpo2_15786 or Hanpo2_15856 or Hanpo2_16486 or Hanpo2_16672 or Hanpo2_17305 or Hanpo2_81921 or Hanpo2_13497 or Hanpo2_15509 or Hanpo2_15786 or Hanpo2_15856 or Hanpo2_16486 or Hanpo2_17159 or Hanpo2_17305 or Hanpo2_81921 or Hanpo2_98828 | -
r_1184: L-arganine transport | H+ [extracellular] + L-arginine [extracellular] ⇌ H+ [cytoplasm] + L-arginine [cytoplasm] | several | - | Hanpo2_103795 or Hanpo2_13497 or Hanpo2_15509 or Hanpo2_15786 or Hanpo2_15788 or Hanpo2_16486 or Hanpo2_17305 or Hanpo2_52178 or Hanpo2_78328 or Hanpo2_81921 or Hanpo2_13497 or Hanpo2_15509 or Hanpo2_15786 or Hanpo2_15788 or Hanpo2_16486 or Hanpo2_17305 or Hanpo2_52178 or Hanpo2_13497 or Hanpo2_15786 or Hanpo2_15788 or Hanpo2_15856 or Hanpo2_16486 or Hanpo2_52178 or Hanpo2_78328 or Hanpo2_81921 | -
r_1185: L-arganine transport | H+ [vacuole] + L-arginine [cytoplasm] → H+ [cytoplasm] + L-arginine [vacuole] | several | - | Hanpo2_38735 or Hanpo2_25163 | -
r_4161: Probable vacuolar amino acid transporter YPQ3 (PQ-loop repeat-containing protein 3) (Protein RTC2) (Restriction of telomere capping protein 2) | L-arginine [vacuole] ⇌ L-arginine [cytoplasm] | several | - | Hanpo2_38735 or Hanpo2_77383 | -
r_1657: arginine transport | H+ [cytoplasm] + L-arginine [cytoplasm] → H+ [mitochondrion] + L-arginine [mitochondrion] | several | - | - | -
r_1186: L-asparagine transport | H+ [extracellular] + L-asparagine [extracellular] ⇌ H+ [cytoplasm] + L-asparagine [cytoplasm] | several | - | Hanpo2_15786 or Hanpo2_15788 or Hanpo2_15786 or Hanpo2_15788 or Hanpo2_52178 or Hanpo2_13497 or Hanpo2_15509 or Hanpo2_15786 or Hanpo2_15788 or Hanpo2_16486 or Hanpo2_17305 or Hanpo2_52178 or Hanpo2_13497 or Hanpo2_15509 or Hanpo2_15786 or Hanpo2_15856 or Hanpo2_16486 or Hanpo2_17159 or Hanpo2_17305 or Hanpo2_81921 or Hanpo2_98828 | -
r_1187: L-asparagine transport | H+ [vacuole] + L-asparagine [cytoplasm] → H+ [cytoplasm] + L-asparagine [vacuole] | several | - | Hanpo2_95786 or Hanpo2_97268 | -
r_1658: asparagine transport | L-asparagine [cytoplasm] → L-asparagine [mitochondrion] | several | - | - | -
r_1189: L-aspartate transport | H+ [vacuole] + L-aspartate [vacuole] → H+ [cytoplasm] + L-aspartate [cytoplasm] | several | - | Hanpo2_91744 | -
r_1191: L-carnitine transport | (R)-carnitine [extracellular] ⇌ (R)-carnitine [cytoplasm] | several | - | Hanpo2_15509 or Hanpo2_15856 or Hanpo2_16672 or Hanpo2_17159 or Hanpo2_17305 or Hanpo2_97839 | -
r_1673: carnitine transport | (R)-carnitine [cytoplasm] → (R)-carnitine [peroxisome] | several | - | - | -
r_1195: L-glutamate transport | H+ [vacuole] + L-glutamate [vacuole] → H+ [cytoplasm] + L-glutamate [cytoplasm] | several | - | Hanpo2_91744 | -
r_1199: L-glutamine transport | H+ [extracellular] + L-glutamine [extracellular] ⇌ H+ [cytoplasm] + L-glutamine [cytoplasm] | several | - | Hanpo2_15786 or Hanpo2_15788 or Hanpo2_15786 or Hanpo2_15788 or Hanpo2_52178 or Hanpo2_13497 or Hanpo2_15509 or Hanpo2_15786 or Hanpo2_15788 or Hanpo2_16486 or Hanpo2_17305 or Hanpo2_52178 or Hanpo2_13497 or Hanpo2_15509 or Hanpo2_15786 or Hanpo2_15856 or Hanpo2_16486 or Hanpo2_17159 or Hanpo2_17305 or Hanpo2_81921 or Hanpo2_98828 | -
r_0475: glutaminase | H2O + L-glutamine → ammonium + L-glutamate | cytoplasm | - | Hanpo2_16197 or Hanpo2_16197 | -
r_1197: L-glutamine transport | H+ [vacuole] + L-glutamine [cytoplasm] → H+ [cytoplasm] + L-glutamine [vacuole] | several | - | Hanpo2_95786 or Hanpo2_97268 | -
r_1892: L-glutamine transport | L-glutamine [cytoplasm] ⇌ L-glutamine [nucleus] | several | - | - | -
r_1201: L-histidine transport | H+ [extracellular] + L-histidine [extracellular] ⇌ H+ [cytoplasm] + L-histidine [cytoplasm] | several | - | Hanpo2_15786 or Hanpo2_15788 or Hanpo2_52178 or Hanpo2_15786 or Hanpo2_15788 or Hanpo2_52178 or Hanpo2_13497 or Hanpo2_15509 or Hanpo2_15786 or Hanpo2_15788 or Hanpo2_16486 or Hanpo2_17305 or Hanpo2_52178 | -
r_0541: hnRNP arginine N-methyltransferase | L-histidine + S-adenosyl-L-methionine → H+ + N(pros)-methyl-L-histidine + S-adenosyl-L-homocysteine | cytoplasm | 2.1.1.- | Hanpo2_16434 | -
r_1200: L-histidine transport, vacuolar | H+ [vacuole] + L-histidine [cytoplasm] → H+ [cytoplasm] + L-histidine [vacuole] | several | - | Hanpo2_38735 or Hanpo2_25163 or Hanpo2_16471 | -
r_4162: Probable vacuolar amino acid transporter YPQ3 (PQ-loop repeat-containing protein 3) (Protein RTC2) (Restriction of telomere capping protein 2) | L-histidine [vacuole] ⇌ L-histidine [cytoplasm] | several | - | Hanpo2_38735 or Hanpo2_77383 | -
r_1837: L-histidine transport, mitochondrial | L-histidine [cytoplasm] → L-histidine [mitochondrion] | several | - | - | -
r_1205: L-isoleucine transport | H+ [extracellular] + L-isoleucine [extracellular] ⇌ H+ [cytoplasm] + L-isoleucine [cytoplasm] | several | - | Hanpo2_15786 or Hanpo2_15788 or Hanpo2_52178 or Hanpo2_15786 or Hanpo2_15788 or Hanpo2_52178 or Hanpo2_15786 or Hanpo2_15788 or Hanpo2_15786 or Hanpo2_15788 or Hanpo2_52178 or Hanpo2_13497 or Hanpo2_15509 or Hanpo2_15786 or Hanpo2_15788 or Hanpo2_16486 or Hanpo2_17305 or Hanpo2_52178 | -
r_1203: L-isoleucine transport | H+ [vacuole] + L-isoleucine [cytoplasm] → H+ [cytoplasm] + L-isoleucine [vacuole] | several | - | Hanpo2_95786 or Hanpo2_97268 | -
r_1207: L-lactate transport | (S)-lactate [extracellular] + H+ [extracellular] → (S)-lactate [cytoplasm] + H+ [cytoplasm] | several | - | Hanpo2_16373 | -
r_1211: L-leucine transport | H+ [extracellular] + L-leucine [extracellular] ⇌ H+ [cytoplasm] + L-leucine [cytoplasm] | several | - | Hanpo2_15786 or Hanpo2_15788 or Hanpo2_52178 or Hanpo2_15786 or Hanpo2_15788 or Hanpo2_52178 or Hanpo2_15786 or Hanpo2_15788 or Hanpo2_15786 or Hanpo2_15788 or Hanpo2_52178 or Hanpo2_15786 or Hanpo2_15788 or Hanpo2_52178 or Hanpo2_13497 or Hanpo2_15509 or Hanpo2_15786 or Hanpo2_15788 or Hanpo2_16486 or Hanpo2_17305 or Hanpo2_52178 | -
r_1209: L-leucine transport, vacuoluar | H+ [vacuole] + L-leucine [cytoplasm] → H+ [cytoplasm] + L-leucine [vacuole] | several | - | Hanpo2_95786 or Hanpo2_97268 | -
r_1213: L-lysine transport | H+ [extracellular] + L-lysine [extracellular] ⇌ H+ [cytoplasm] + L-lysine [cytoplasm] | several | - | Hanpo2_13497 or Hanpo2_15509 or Hanpo2_15786 or Hanpo2_15788 or Hanpo2_16486 or Hanpo2_17305 or Hanpo2_52178 or Hanpo2_13497 or Hanpo2_15509 or Hanpo2_15786 or Hanpo2_15788 or Hanpo2_15856 or Hanpo2_16486 or Hanpo2_17305 or Hanpo2_52178 or Hanpo2_78328 or Hanpo2_81921 or Hanpo2_98828 | -
r_1212: L-lysine transport | H+ [vacuole] + L-lysine [cytoplasm] → H+ [cytoplasm] + L-lysine [vacuole] | several | - | Hanpo2_38735 or Hanpo2_25163 or Hanpo2_16471 | -
r_4163: Probable vacuolar amino acid transporter YPQ3 (PQ-loop repeat-containing protein 3) (Protein RTC2) (Restriction of telomere capping protein 2) | L-lysine [vacuole] ⇌ L-lysine [cytoplasm] | several | - | Hanpo2_38735 or Hanpo2_77383 | -
r_1919: lysine transport | L-lysine [cytoplasm] → L-lysine [mitochondrion] | several | - | - | -
r_1215: L-phenylalanine transport | H+ [extracellular] + L-phenylalanine [extracellular] ⇌ H+ [cytoplasm] + L-phenylalanine [cytoplasm] | several | - | Hanpo2_15786 or Hanpo2_15788 or Hanpo2_52178 or Hanpo2_15786 or Hanpo2_15788 or Hanpo2_15786 or Hanpo2_15788 or Hanpo2_52178 or Hanpo2_13497 or Hanpo2_15509 or Hanpo2_15786 or Hanpo2_15788 or Hanpo2_16486 or Hanpo2_17305 or Hanpo2_52178 or Hanpo2_15509 or Hanpo2_15786 or Hanpo2_15788 or Hanpo2_17305 or Hanpo2_52178 or Hanpo2_81921 | -
r_2004: phenylalanine transport | L-phenylalanine [cytoplasm] → L-phenylalanine [mitochondrion] | several | - | - | -
r_1216: L-proline transport | H+ [extracellular] + L-proline [extracellular] ⇌ H+ [cytoplasm] + L-proline [cytoplasm] | several | - | Hanpo2_13497 or Hanpo2_15509 or Hanpo2_15786 or Hanpo2_15788 or Hanpo2_16486 or Hanpo2_17305 or Hanpo2_52178 or Hanpo2_15509 or Hanpo2_15786 or Hanpo2_15856 or Hanpo2_16486 or Hanpo2_16672 or Hanpo2_17305 or Hanpo2_81921 | -
r_1905: L-proline transport | L-proline [cytoplasm] ⇌ L-proline [mitochondrion] | several | - | - | -
r_4187: L-proline:tRNA(Pro) ligase (AMP-forming) | ATP + L-proline + tRNA(Pro) → AMP + diphosphate + Pro-tRNA(Pro) | mitochondrion | 6.1.1.15 | Hanpo2_39276 | -
r_1217: L-serine transport | H+ [extracellular] + L-serine [extracellular] ⇌ H+ [cytoplasm] + L-serine [cytoplasm] | several | - | Hanpo2_15786 or Hanpo2_15788 or Hanpo2_15786 or Hanpo2_15788 or Hanpo2_52178 or Hanpo2_17139 or Hanpo2_17140 or Hanpo2_13497 or Hanpo2_15509 or Hanpo2_15786 or Hanpo2_15788 or Hanpo2_16486 or Hanpo2_17305 or Hanpo2_52178 or Hanpo2_13497 or Hanpo2_15509 or Hanpo2_15786 or Hanpo2_15856 or Hanpo2_16486 or Hanpo2_17159 or Hanpo2_17305 or Hanpo2_81921 or Hanpo2_98828 or Hanpo2_16090 | -
r_0992: serine O-acetyltransferase | acetyl-CoA + L-serine → CoA + O-acetyl-L-serine | cytoplasm | - | (Hanpo2_101456 and Hanpo2_94659 and Hanpo2_100888) or (Hanpo2_101456 and Hanpo2_94659) | -
r_1907: L-serine transport | L-serine [cytoplasm] ⇌ L-serine [endoplasmic reticulum] | several | - | - | -
r_2045: serine transport | L-serine [cytoplasm] ⇌ L-serine [mitochondrion] | several | - | - | -
r_3545: L-serine transport, cytoplasm-ER membrane | L-serine [cytoplasm] ⇌ L-serine [endoplasmic reticulum membrane] | several | - | - | -
r_1218: L-threonine transport | H+ [extracellular] + L-threonine [extracellular] ⇌ H+ [cytoplasm] + L-threonine [cytoplasm] | several | - | Hanpo2_15786 or Hanpo2_15788 or Hanpo2_52178 or Hanpo2_15786 or Hanpo2_15788 or Hanpo2_15786 or Hanpo2_15788 or Hanpo2_52178 or Hanpo2_15786 or Hanpo2_15788 or Hanpo2_52178 or Hanpo2_13497 or Hanpo2_15509 or Hanpo2_15786 or Hanpo2_15788 or Hanpo2_16486 or Hanpo2_17305 or Hanpo2_52178 | -
r_4247: ATP:L-threonyl,bicarbonate adenylyltransferase | ATP + bicarbonate + L-threonine → diphosphate + H2O + L-Threonylcarbamoyladenylate | cytoplasm | 2.7.7.87 | Hanpo2_16371 | -
r_2072: threonine transport | L-threonine [cytoplasm] → L-threonine [mitochondrion] | several | - | - | -
r_4441: L-threonine transport, vacuoluar | L-threonine [cytoplasm] ⇌ L-threonine [vacuole] | several | - | - | -
r_1219: L-tryptophan transport | H+ [extracellular] + L-tryptophan [extracellular] ⇌ H+ [cytoplasm] + L-tryptophan [cytoplasm] | several | - | Hanpo2_15786 or Hanpo2_15788 or Hanpo2_52178 or Hanpo2_15786 or Hanpo2_15788 or Hanpo2_52178 or Hanpo2_15786 or Hanpo2_15788 or Hanpo2_52178 or Hanpo2_13497 or Hanpo2_15509 or Hanpo2_15786 or Hanpo2_15788 or Hanpo2_16486 or Hanpo2_17305 or Hanpo2_52178 or Hanpo2_15509 or Hanpo2_15786 or Hanpo2_15788 or Hanpo2_17305 or Hanpo2_52178 or Hanpo2_81921 | -
r_2082: tryptophan transport | L-tryptophan [cytoplasm] → L-tryptophan [mitochondrion] | several | - | - | -
r_1223: L-tyrosine transport | H+ [extracellular] + L-tyrosine [extracellular] ⇌ H+ [cytoplasm] + L-tyrosine [cytoplasm] | several | - | Hanpo2_15786 or Hanpo2_15788 or Hanpo2_52178 or Hanpo2_15786 or Hanpo2_15788 or Hanpo2_52178 or Hanpo2_15786 or Hanpo2_15788 or Hanpo2_15786 or Hanpo2_15788 or Hanpo2_52178 or Hanpo2_13497 or Hanpo2_15509 or Hanpo2_15786 or Hanpo2_15788 or Hanpo2_16486 or Hanpo2_17305 or Hanpo2_52178 or Hanpo2_15509 or Hanpo2_15786 or Hanpo2_15788 or Hanpo2_17305 or Hanpo2_52178 or Hanpo2_81921 | -
r_1221: L-tyrosine transport | H+ [vacuole] + L-tyrosine [cytoplasm] → H+ [cytoplasm] + L-tyrosine [vacuole] | several | - | Hanpo2_25163 or Hanpo2_95786 or Hanpo2_97268 | -
r_2086: tyrosine transport | L-tyrosine [cytoplasm] → L-tyrosine [mitochondrion] | several | - | - | -
r_2087: tyrosine transport | L-tyrosine [cytoplasm] ⇌ L-tyrosine [peroxisome] | several | - | - | -
r_1224: L-valine transport | H+ [extracellular] + L-valine [extracellular] ⇌ H+ [cytoplasm] + L-valine [cytoplasm] | several | - | Hanpo2_15786 or Hanpo2_15788 or Hanpo2_52178 or Hanpo2_15786 or Hanpo2_15788 or Hanpo2_52178 or Hanpo2_15786 or Hanpo2_15788 or Hanpo2_15786 or Hanpo2_15788 or Hanpo2_52178 or Hanpo2_13497 or Hanpo2_15509 or Hanpo2_15786 or Hanpo2_15788 or Hanpo2_16486 or Hanpo2_17305 or Hanpo2_52178 | -
r_2093: valine transport | L-valine [cytoplasm] ⇌ L-valine [mitochondrion] | several | - | - | -
r_1225: lanosterol transport | lanosterol [extracellular] ⇌ lanosterol [cytoplasm] | several | - | Hanpo2_15386 or Hanpo2_15386 | -
r_3551: lanosterol transport, cytoplasm-ER membrane | lanosterol [cytoplasm] ⇌ lanosterol [endoplasmic reticulum membrane] | several | - | - | -
r_3719: lanosterol transport, ER membrane-lipid particle | lanosterol [endoplasmic reticulum membrane] ⇌ lanosterol [lipid particle] | several | - | - | -
r_1227: maltose transport | H+ [extracellular] + maltose [extracellular] → H+ [cytoplasm] + maltose [cytoplasm] | several | - | Hanpo2_15361 or Hanpo2_15361 or Hanpo2_15361 or Hanpo2_15361 | -
r_1229: NAD transport | NAD [cytoplasm] → NAD [mitochondrion] | several | - | Hanpo2_15348 or Hanpo2_98944 or Hanpo2_98944 | -
r_1230: NAD transport | dAMP [mitochondrion] + NAD [cytoplasm] → dAMP [cytoplasm] + NAD [mitochondrion] | several | - | Hanpo2_98944 | -
r_1231: NAD transport | AMP [mitochondrion] + NAD [cytoplasm] → AMP [cytoplasm] + NAD [mitochondrion] | several | - | Hanpo2_98944 | -
r_1232: NAD transport | dGMP [mitochondrion] + NAD [cytoplasm] → dGMP [cytoplasm] + NAD [mitochondrion] | several | - | Hanpo2_98944 | -
r_1237: ornithine transport | H+ [cytoplasm] + ornithine [mitochondrion] → H+ [mitochondrion] + ornithine [cytoplasm] | several | - | Hanpo2_100977 | -
r_1238: orntithine transport | H+ [extracellular] + ornithine [extracellular] ⇌ H+ [cytoplasm] + ornithine [cytoplasm] | several | - | Hanpo2_103795 or Hanpo2_13497 or Hanpo2_15509 or Hanpo2_15786 or Hanpo2_15788 or Hanpo2_16486 or Hanpo2_17305 or Hanpo2_52178 or Hanpo2_78328 or Hanpo2_81921 or Hanpo2_13497 or Hanpo2_15509 or Hanpo2_15786 or Hanpo2_15788 or Hanpo2_16486 or Hanpo2_17305 or Hanpo2_52178 | -
r_1241: pantothenate transport | (R)-pantothenate [extracellular] + H+ [extracellular] ⇌ (R)-pantothenate [cytoplasm] + H+ [cytoplasm] | several | - | Hanpo2_25033 | -
r_1244: phosphate transport | H+ [extracellular] + phosphate [extracellular] ⇌ H+ [cytoplasm] + phosphate [cytoplasm] | several | - | Hanpo2_15408 or Hanpo2_15724 or Hanpo2_15408 or Hanpo2_15724 or Hanpo2_101426 or Hanpo2_15408 or Hanpo2_15724 | -
r_1245: phosphate transport | H+ [cytoplasm] + phosphate [cytoplasm] → H+ [mitochondrion] + phosphate [mitochondrion] | several | - | Hanpo2_17330 or Hanpo2_78218 or Hanpo2_17330 or Hanpo2_78218 | -
r_1249: potassium transport | H+ [extracellular] + potassium [extracellular] ⇌ H+ [cytoplasm] + potassium [cytoplasm] | several | - | Hanpo2_17264 or Hanpo2_42777 | -
r_4167: Vacuolar cation-chloride cotransporter 1 (Vacuolar homolog of CCC family protein 1) | sodium [vacuole] + potassium [vacuole] + chloride [vacuole] ⇌ potassium [cytoplasm] + sodium [cytoplasm] + chloride [cytoplasm] | several | 3.6.3.7 | Hanpo2_81852 | -
r_4263: Anion/proton exchange transporter GEF1 (CLC protein GEF1) (ClC-A) (ClC-Y1) (Voltage-gated chloride channel) [Cleaved into: GEF1 N-terminal; GEF1 C-terminal] | chloride [Golgi] ⇌ chloride [cytoplasm] | several | - | Hanpo2_15285 | -
r_1253: pyridoxine symport | H+ [extracellular] + pyridoxine [extracellular] ⇌ H+ [cytoplasm] + pyridoxine [cytoplasm] | several | - | Hanpo2_16973 | -
r_1255: S-adenosyl-L-methionine transport | H+ [extracellular] + S-adenosyl-L-methionine [extracellular] → H+ [cytoplasm] + S-adenosyl-L-methionine [cytoplasm] | several | - | Hanpo2_15786 or Hanpo2_15788 | -
r_0359: diphthine synthase | 2-(3-amino-3-carboxypropyl)-L-histidine + S-adenosyl-L-methionine → 2-[3-carboxy-3-(methylammonio)propyl]-L-histidine + H+ + S-adenosyl-L-homocysteine | cytoplasm | 2.1.1.314 | Hanpo2_15611 | -
r_1256: S-adenosyl-L-methionine transport | S-adenosyl-L-methionine [cytoplasm] ⇌ S-adenosyl-L-methionine [mitochondrion] | several | - | Hanpo2_51722 | -
r_4323: protein N6-(octanoyl)lysine:sulfur sulfurtransferase | 2 S-adenosyl-L-methionine + Protein N6-(octanoyl)lysine + 2 Sulfur donor ⇌ 2 L-methionine + Protein N6-(lipoyl)lysine + 2 5'-Deoxyadenosine | mitochondrion | 2.8.1.8 | Hanpo2_15133 | -
r_4324: octanoyl-[acp]:sulfur sulfurtransferase | octanoyl-ACP + 2 S-adenosyl-L-methionine + 2 Sulfur donor ⇌ 2 L-methionine + Lipoyl-[acp] + 2 5'-Deoxyadenosine | mitochondrion | 2.8.1.8 | Hanpo2_15133 | -
r_1935: methionine transport | L-methionine [mitochondrion] → L-methionine [cytoplasm] | several | - | - | -
r_4281: lipoyl-[acp]:protein N6-lipoyltransferase | Apoprotein + Lipoyl-[acp] ⇌ ACP1 + Protein N6-(lipoyl)lysine | mitochondrion | 2.3.1.181 | Hanpo2_97999 | -
r_4280: octanoyl-[acp]:protein N6-octanoyltransferase | octanoyl-ACP + Apoprotein ⇌ ACP1 + Protein N6-(octanoyl)lysine | mitochondrion | 2.3.1.181 | Hanpo2_97999 | -
r_3547: S-adenosyl-L-methionine transport, cytoplasm-ER membrane | S-adenosyl-L-methionine [cytoplasm] ⇌ S-adenosyl-L-methionine [endoplasmic reticulum membrane] | several | - | - | -
r_1257: S-methylmethionine permease | H+ [extracellular] + S-methyl-L-methionine [extracellular] → H+ [cytoplasm] + S-methyl-L-methionine [cytoplasm] | several | - | Hanpo2_15786 or Hanpo2_15788 | -
r_1258: sodium proton antiporter | H+ [extracellular] + sodium [cytoplasm] ⇌ H+ [cytoplasm] + sodium [extracellular] | several | - | Hanpo2_17264 or Hanpo2_17076 or Hanpo2_41848 | -
r_1262: spermine transport | H+ [cytoplasm] + spermine [extracellular] ⇌ H+ [extracellular] + spermine [cytoplasm] | several | - | Hanpo2_15745 or Hanpo2_17539 or Hanpo2_16818 or Hanpo2_17539 or Hanpo2_16711 or Hanpo2_15745 or Hanpo2_17539 | -
r_1263: spermine transport | H+ [vacuole] + spermine [cytoplasm] ⇌ H+ [cytoplasm] + spermine [vacuole] | several | - | Hanpo2_15745 or Hanpo2_17539 or Hanpo2_16818 or Hanpo2_17539 or Hanpo2_16711 or Hanpo2_15745 or Hanpo2_17539 | -
r_1739: diamine transaminase | acetyl-CoA + spermine → CoA + H+ + N(1)-acetylspermine | cytoplasm | - | Hanpo2_94234 | -
r_1266: sulfate uniport | sulphate [extracellular] → sulphate [cytoplasm] | several | - | Hanpo2_15343 or Hanpo2_15343 | -
r_4329: Putative sulfate transporter YPR003C | sulphate [cytoplasm] ⇌ sulphate [endoplasmic reticulum] | several | - | Hanpo2_48086 | -
r_1271: UDPgalactose transport | UDP-D-galactose [cytoplasm] → UDP-D-galactose [Golgi] | several | - | Hanpo2_98534 | -
r_1272: uracil transport | H+ [extracellular] + uracil [extracellular] → H+ [cytoplasm] + uracil [cytoplasm] | several | - | Hanpo2_95826 | -
r_1095: yUMP synthetase | ribose-5-phosphate + uracil ⇌ H2O + pseudouridine 5'-phosphate | cytoplasm | 5.4.99.-, 5.4.99.25, 5.4.99.44, 5.4.99.45 | Hanpo2_16247 or Hanpo2_82848 or Hanpo2_83994 or Hanpo2_82848 | -
r_1273: urea transport | 2 H+ [extracellular] + urea [extracellular] ⇌ 2 H+ [cytoplasm] + urea [cytoplasm] | several | - | Hanpo2_16385 or Hanpo2_46928 or Hanpo2_78322 or Hanpo2_94404 | -
r_1274: uridine transport | H+ [extracellular] + uridine [extracellular] → H+ [cytoplasm] + uridine [cytoplasm] | several | - | Hanpo2_95826 | -
r_1275: UTP transport | FMN [mitochondrion] + H+ [cytoplasm] + UMP [mitochondrion] + UTP [cytoplasm] → FMN [cytoplasm] + H+ [mitochondrion] + UMP [cytoplasm] + UTP [mitochondrion] | several | - | Hanpo2_15250 | -
r_4216: riboflavin-5-phosphate phosphohydrolase | FMN + H2O ⇌ phosphate + riboflavin | cytoplasm | 3.1.3.2 | Hanpo2_75774 or Hanpo2_76934 | -
r_2039: riboflavin transport | riboflavin [cytoplasm] → riboflavin [mitochondrion] | several | - | - | -
r_2089: UMP transport | UMP [cytoplasm] ⇌ UMP [nucleus] | several | - | - | -
r_4454: UMP transport | UMP [extracellular] ⇌ UMP [cytoplasm] | several | - | - | -
r_1276: UTP/UMP antiport | 2 H+ [cytoplasm] + UMP [mitochondrion] + UTP [cytoplasm] → 2 H+ [mitochondrion] + UMP [cytoplasm] + UTP [mitochondrion] | several | - | Hanpo2_15250 | -
r_1277: water diffusion | H2O [extracellular] ⇌ H2O [cytoplasm] | several | - | Hanpo2_16748 | -
r_1278: zymosterol transport | zymosterol [extracellular] ⇌ zymosterol [cell envelope] | several | - | Hanpo2_15386 or Hanpo2_15386 | -
r_2107: zymosterol transport | zymosterol [cell envelope] ⇌ zymosterol [cytoplasm] | several | - | - | -
r_3553: zymosterol transport, cytoplasm-ER membrane | zymosterol [cytoplasm] ⇌ zymosterol [endoplasmic reticulum membrane] | several | - | - | -
r_3720: zymosterol transport, ER membrane-lipid particle | zymosterol [endoplasmic reticulum membrane] ⇌ zymosterol [lipid particle] | several | - | - | -
r_2079: trehalose transporter | H+ [cytoplasm] + trehalose [cytoplasm] ⇌ H+ [extracellular] + trehalose [extracellular] | several | - | Hanpo2_15361 | -
r_1603: 4-amino-5-hydroxymethyl-2-methylpyrimidine synthetase | 5'-phosphoribosyl-5-aminoimidazole + 2 H+ → 4-amino-5-hydroxymethyl-2-methylpyrimidine + glycolaldehyde + phosphate | cytoplasm | - | Hanpo2_47120 | -
r_1812: glycoaldehyde transport | glycolaldehyde [cytoplasm] ⇌ glycolaldehyde [mitochondrion] | several | - | - | -
r_1813: glycoaldehyde transport | glycolaldehyde [extracellular] ⇌ glycolaldehyde [cytoplasm] | several | - | - | -
r_1623: 5-formethyltetrahydrofolate cyclo-ligase | 5-formyltetrahydrofolic acid + ATP → 5,10-methenyl-THF + ADP + phosphate | mitochondrion | - | Hanpo2_88534 | -
r_1667: bicarbonate formation | CO2 + H2O ⇌ bicarbonate + H+ | cytoplasm | - | Hanpo2_42796 | -
r_1669: bicarbonate transport | bicarbonate [cytoplasm] ⇌ bicarbonate [nucleus] | several | - | - | -
r_2064: thiamin phosphatase | H2O + TMP → phosphate + thiamine | cytoplasm | - | Hanpo2_75774 or Hanpo2_76934 | -
r_4152: Cytochrome c apocytochrome-c-lyase | Cytochrome c ⇌ ferroheme b + Apocytochrome c | mitochondrion | 4.4.1.17, 4.4.1.- | Hanpo2_13669 or Hanpo2_76806 or Hanpo2_76806 | -
r_4153: (R)-Acetoin:NAD+ oxidoreductase | (R)-acetoin + NAD ⇌ H+ + NADH + diacetyl | cytoplasm | 1.1.1.303 | Hanpo2_24530 | -
r_4154: Probable diacetyl reductase [(R)-acetoin forming] 2 (EC 1.1.1.303) | NAD [nucleus] + (R)-acetoin [nucleus] ⇌ H+ [cytoplasm] + diacetyl [nucleus] + NADH [nucleus] | several | 1.1.1.303 | Hanpo2_24530 | -
r_4155: Glutamyl-tRNA(Gln) amidotransferase subunit B, mitochondrial (Glu-AdT subunit B) (EC 6.3.5.-) (Cytochrome c oxidase assembly factor PET112) | ATP + H2O + L-glutamyl-tRNA(Gln) + L-glutamine → ADP + 2 H+ + L-glutamate + phosphate + Gln-tRNA(Gln) | mitochondrion | 6.3.5.- | Hanpo2_93893 | -
r_4160: ADP-ribose pyrophosphatase (EC 3.6.1.13) (ADP-ribose diphosphatase) (ADP-ribose phosphohydrolase) (Adenosine diphosphoribose pyrophosphatase) (ADPR-PPase) | H2O + ADP-ribose ⇌ AMP + 2 H+ + D-ribofuranose 5-phosphate | cytoplasm | 3.6.1.13 | Hanpo2_83988 | -
r_4164: oxalate:CoA ligase (AMP-forming) | ATP + CoA + Oxalate ⇌ AMP + diphosphate + Oxalyl-CoA | peroxisome | 6.-.-.- | Hanpo2_96525 | -
r_4169: Probable metabolite transport protein YBR241C | D-galactose [cytoplasm] ⇌ D-galactose [vacuole] | several | - | Hanpo2_16292 or Hanpo2_16292 | -
r_4171: (5-glutamyl)-peptide:amino-acid 5-glutamyltransferase | glutathione + H2O → L-cysteinylglycine + L-glutamate | cytoplasm | 3.4.-.- | Hanpo2_100832 and Hanpo2_88781 | -
r_4174: Probable ATP-dependent permease | cholesterol [endoplasmic reticulum] ⇌ cholesterol [endoplasmic reticulum membrane] | several | - | Hanpo2_15386 or Hanpo2_15530 or Hanpo2_16219 or Hanpo2_95275 | -
r_4175: Putative aryl-alcohol dehydrogenase AAD3 (EC 1.1.1.-) | NAD + 3-chlorobenzyl alcohol ⇌ H+ + NADH + 3-chlorobenzaldehyde | cytoplasm | 1.1.1.- | Hanpo2_17580 or Hanpo2_98825 | -
r_4176: Putative aryl-alcohol dehydrogenase AAD3 (EC 1.1.1.-) | NAD + 3-hydroxybenzyl alcohol ⇌ H+ + NADH + 3-hydroxybenzaldehyde | cytoplasm | 1.1.1.- | Hanpo2_17580 or Hanpo2_98825 | -